Organism: Peribacillus deserti. Proteins placed by automatic annotation (unreviewed entries).

Sub-pathway: XMP from IMP
Step 1 of 1: IMP dehydrogenase (EC 1.1.1.205). Genes: guaB (CUU66_22585, A0A2N5M002)
  IMP + NAD(+) + H2O = XMP + NADH + H(+) [RHEA:11708]

Pathway: XMP biosynthesis via de novo pathway (purine metabolism) in Peribacillus deserti.
